Arachidonic acid metabolism - Bipolaris zeicola
KEGG pathway bze00590
Organism: Bipolaris zeicola (Eukaryotes > Fungi > Ascomycetes > Dothideomycetes)
Derived from the reference map by orthology, which does not show that the pathway is active here.
Class: Metabolism > Lipid metabolism

Reactions:
  Phosphatidylcholine <=> Arachidonate. Phosphatidylcholine + H2O <=> 1-Acyl-sn-glycero-3-phosphocholine + Arachidonate (R01317, EC 3.1.1.4). Catalysed by TAG lipase / steryl ester hydrolase / phospholipase A2 / LPA acyltransferase: COCCADRAFT_25652; cytosolic phospholipase A2: COCCADRAFT_100425.
  Prostaglandin F2alpha => 15-Keto-prostaglandin F2alpha. Prostaglandin F2alpha + NAD+ <=> 15-Keto-prostaglandin F2alpha + NADH + H+ (R02683, EC 1.1.1.141). Catalysed by 15-hydroxyprostaglandin dehydrogenase (NAD): COCCADRAFT_80924.
  Prostaglandin E2 => (5Z,13E)-11alpha-Hydroxy-9,15-dioxoprost-5,13-dienoate. Prostaglandin E2 + NAD+ <=> (5Z,13E)-11alpha-Hydroxy-9,15-dioxoprost-5,13-dienoate + NADH + H+ (R02580, EC 1.1.1.141). Catalysed by 15-hydroxyprostaglandin dehydrogenase (NAD): COCCADRAFT_80924.
  Prostaglandin E2 => Prostaglandin F2alpha. Prostaglandin F2alpha + NADP+ <=> Prostaglandin E2 + NADPH + H+ (R02581, EC 1.1.1.184, 1.1.1.189). Catalysed by carbonyl reductase 1: COCCADRAFT_31994, COCCADRAFT_38538.
  Leukotriene A4 => Leukotriene B4. Leukotriene A4 + H2O <=> Leukotriene B4 (R03057, EC 3.3.2.6). Catalysed by leukotriene-A4 hydrolase: COCCADRAFT_7048.
  14,15-EET => 14,15-DHET. 14,15-EET + H2O <=> 14,15-DHET (R07108, EC 3.3.2.10). Catalysed by soluble epoxide hydrolase / lipid-phosphate phosphatase: COCCADRAFT_10479, COCCADRAFT_23112, COCCADRAFT_24314.
  11,12-EET => 11,12-DHET. 11,12-EET + H2O <=> 11,12-DHET (R07109, EC 3.3.2.10). Catalysed by soluble epoxide hydrolase / lipid-phosphate phosphatase: COCCADRAFT_10479, COCCADRAFT_23112, COCCADRAFT_24314.
  8,9-EET => 8,9-DHET. 8,9-EET + H2O <=> 8,9-DHET (R07110, EC 3.3.2.10). Catalysed by soluble epoxide hydrolase / lipid-phosphate phosphatase: COCCADRAFT_10479, COCCADRAFT_23112, COCCADRAFT_24314.
  5,6-EET => 5,6-DHET. 5,6-EET + H2O <=> 5,6-DHET (R07111, EC 3.3.2.10). Catalysed by soluble epoxide hydrolase / lipid-phosphate phosphatase: COCCADRAFT_10479, COCCADRAFT_23112, COCCADRAFT_24314.
